Clusters of the STRING functional association network
Organism: Gossypium raimondii
Each line gives the genes, then the name.

A0A0D2N577, A0A0D2U6Y3, A0A0D2UIS4, A0A0D2UW58, A0A0D2V9J0 -> Dipeptide transport, and Organophosphate:inorganic phosphate antiporter activity
A0A0D2LTR9, A0A0D2MNQ9, A0A0D2N4V5, A0A0D2P539, A0A0D2PH79, A0A0D2PTI1, A0A0D2PZW6, A0A0D2QBZ6, A0A0D2QLF9, A0A0D2QLU6, A0A0D2QLZ5, A0A0D2QRT6, A0A0D2QXA7, A0A0D2R025, A0A0D2R9J6, A0A0D2RBJ1, A0A0D2RF82, A0A0D2RLJ2, A0A0D2RNM8, A0A0D2S111, A0A0D2S1R2, A0A0D2S246, A0A0D2S334, A0A0D2S504, A0A0D2SD62, A0A0D2SDV3, A0A0D2SF21, A0A0D2SGM9, A0A0D2SRA6, A0A0D2STR6, A0A0D2SY52, A0A0D2TEB9, A0A0D2TEL0, A0A0D2TF87, A0A0D2TH16, A0A0D2TLX0, A0A0D2TPH7, A0A0D2TXK6, A0A0D2TYS3, A0A0D2TZD5, A0A0D2U543, A0A0D2U6R4, A0A0D2UES1, A0A0D2URZ2, A0A0D2UXZ4, A0A0D2VB57, A0A0D2VFH1, A0A0D2VGS1, A0A0D2VIJ2, A0A0D2W5J7, A0A0D2W7V1 -> Homeobox KN domain, and BAR domain of APPL family
A0A0D2LTR9, A0A0D2MNQ9, A0A0D2N4V5, A0A0D2PH79, A0A0D2QBZ6, A0A0D2QLF9, A0A0D2QLU6, A0A0D2QLZ5, A0A0D2QRT6, A0A0D2QXA7, A0A0D2R025, A0A0D2RBJ1, A0A0D2RF82, A0A0D2RLJ2, A0A0D2RNM8, A0A0D2S111, A0A0D2S246, A0A0D2S334, A0A0D2SDV3, A0A0D2SGM9, A0A0D2SRA6, A0A0D2STR6, A0A0D2SY52, A0A0D2TEB9, A0A0D2TEL0, A0A0D2TF87, A0A0D2TH16, A0A0D2TLX0, A0A0D2TXK6, A0A0D2TZD5, A0A0D2U543, A0A0D2U6R4, A0A0D2UES1, A0A0D2URZ2, A0A0D2UXZ4, A0A0D2VGS1, A0A0D2W5J7 -> Homeobox KN domain
A0A0D2LTR9, A0A0D2PH79, A0A0D2QBZ6, A0A0D2QLF9, A0A0D2QLU6, A0A0D2QLZ5, A0A0D2QXA7, A0A0D2R025, A0A0D2RBJ1, A0A0D2RF82, A0A0D2RLJ2, A0A0D2RNM8, A0A0D2S111, A0A0D2S334, A0A0D2SDV3, A0A0D2SRA6, A0A0D2STR6, A0A0D2SY52, A0A0D2TEB9, A0A0D2TEL0, A0A0D2TF87, A0A0D2TH16, A0A0D2TLX0, A0A0D2TZD5, A0A0D2U543, A0A0D2U6R4, A0A0D2UES1, A0A0D2URZ2, A0A0D2UXZ4, A0A0D2VGS1, A0A0D2W5J7 -> Homeobox KN domain
A0A0D2LTR9, A0A0D2PH79, A0A0D2QBZ6, A0A0D2QLF9, A0A0D2QLU6, A0A0D2QLZ5, A0A0D2QXA7, A0A0D2RF82, A0A0D2RNM8, A0A0D2S111, A0A0D2SDV3, A0A0D2STR6, A0A0D2TEB9, A0A0D2TLX0, A0A0D2U543, A0A0D2UES1, A0A0D2URZ2 -> This domain is required for the nuclear localisation of these proteins PUBMED:11352458. All of these proteins are members of the Tale/Knox homeodomain family, a subfamily within homeobox SM00389., and Floral whorl morphogenesis
A0A0D2LTR9, A0A0D2QBZ6, A0A0D2QLF9, A0A0D2RF82, A0A0D2S111, A0A0D2SDV3, A0A0D2TEB9, A0A0D2TLX0, A0A0D2U543, A0A0D2UES1, A0A0D2URZ2 -> Floral whorl morphogenesis, and This domain is required for the nuclear localisation of these proteins PUBMED:11352458. All of these proteins are members of the Tale/Knox homeodomain family, a subfamily within homeobox SM00389.
A0A0D2QBZ6, A0A0D2RF82, A0A0D2SDV3, A0A0D2TEB9, A0A0D2URZ2 -> Floral whorl morphogenesis, and This domain is required for the nuclear localisation of these proteins PUBMED:11352458. All of these proteins are members of the Tale/Knox homeodomain family, a subfamily within homeobox SM00389.
A0A0D2R025, A0A0D2RBJ1, A0A0D2RLJ2, A0A0D2S334, A0A0D2SY52, A0A0D2TEL0, A0A0D2TF87, A0A0D2TH16, A0A0D2U6R4, A0A0D2UXZ4, A0A0D2VGS1, A0A0D2W5J7 -> KNOX2, and Domain associated with HOX domains
A0A0D2R025, A0A0D2RLJ2, A0A0D2S334, A0A0D2U6R4, A0A0D2UXZ4, A0A0D2W5J7 -> The MEINOX region is comprised of two domains, KNOX1 and KNOX2. KNOX1 plays a role in suppressing target gene expression. KNOX2, essential for function, is thought to be necessary for homo-dimerisation PUBMED:11549765., and Domain associated with HOX domains
A0A0D2P539, A0A0D2PTI1, A0A0D2PZW6, A0A0D2R9J6, A0A0D2S1R2, A0A0D2S504, A0A0D2SD62, A0A0D2SF21, A0A0D2TPH7, A0A0D2TYS3, A0A0D2VB57, A0A0D2VFH1, A0A0D2VIJ2, A0A0D2W7V1 -> Mixed, incl. BAR domain of APPL family, and Negative regulation of plant-type hypersensitive response
A0A0D2P539, A0A0D2PTI1, A0A0D2R9J6, A0A0D2SF21, A0A0D2TPH7, A0A0D2VFH1 -> Mixed, incl. BAR domain of APPL family, and Negative regulation of plant-type hypersensitive response
A0A0D2PZW6, A0A0D2S1R2, A0A0D2S504, A0A0D2SD62, A0A0D2VB57, A0A0D2VIJ2, A0A0D2W7V1 -> Mixed, incl. Mitochondrial Uncoupling, and Positive regulation of DNA repair
A0A0D2MBK3, A0A0D2MZE4, A0A0D2NA65, A0A0D2NFP7, A0A0D2NMS6, A0A0D2NSR6, A0A0D2NX21, A0A0D2PW75, A0A0D2QAH5, A0A0D2QF32, A0A0D2R7R4, A0A0D2RC10, A0A0D2RDC8, A0A0D2S0R5, A0A0D2S5V1, A0A0D2S7K1, A0A0D2S9H5, A0A0D2SDN5, A0A0D2SGL1, A0A0D2SIG9, A0A0D2SQA2, A0A0D2STW1, A0A0D2T0P0, A0A0D2TRP5, A0A0D2TST8, A0A0D2TUB6, A0A0D2U8C3, A0A0D2UBN6, A0A0D2V6Z3, A0A0D2V9F6, A0A0D2VBM1 -> Mixed, incl. Homeobox associated leucin zipper, and Protein OCTOPUS-like
A0A0D2MBK3, A0A0D2MZE4, A0A0D2NA65, A0A0D2NMS6, A0A0D2NSR6, A0A0D2NX21, A0A0D2QAH5, A0A0D2QF32, A0A0D2R7R4, A0A0D2RC10, A0A0D2RDC8, A0A0D2S0R5, A0A0D2S5V1, A0A0D2S7K1, A0A0D2S9H5, A0A0D2SGL1, A0A0D2SIG9, A0A0D2T0P0, A0A0D2TRP5, A0A0D2TUB6, A0A0D2U8C3, A0A0D2UBN6, A0A0D2V9F6 -> Homeobox associated leucin zipper, and Pheophytinase, chloroplastic
A0A0D2MBK3, A0A0D2MZE4, A0A0D2NA65, A0A0D2NMS6, A0A0D2NSR6, A0A0D2QAH5, A0A0D2QF32, A0A0D2R7R4, A0A0D2RC10, A0A0D2RDC8, A0A0D2S0R5, A0A0D2S5V1, A0A0D2S7K1, A0A0D2S9H5, A0A0D2SGL1, A0A0D2SIG9, A0A0D2TUB6, A0A0D2U8C3 -> Homeobox associated leucin zipper
A0A0D2MBK3, A0A0D2NA65, A0A0D2NMS6, A0A0D2NSR6, A0A0D2QAH5, A0A0D2QF32, A0A0D2RC10, A0A0D2S0R5, A0A0D2S7K1, A0A0D2S9H5, A0A0D2SGL1, A0A0D2SIG9, A0A0D2U8C3 -> Homeobox associated leucin zipper
A0A0D2MBK3, A0A0D2NA65, A0A0D2QAH5, A0A0D2QF32, A0A0D2S9H5, A0A0D2SIG9 -> Homeobox associated leucin zipper
A0A0D2NX21, A0A0D2T0P0, A0A0D2TRP5, A0A0D2UBN6, A0A0D2V9F6 -> Mixed, incl. LysM domain receptor kinase CERK1/LYK3-like, and Positive regulation of abscisic acid-activated signaling pathway
A0A0D2PW75, A0A0D2SQA2, A0A0D2STW1, A0A0D2V6Z3, A0A0D2VBM1 -> Universal stress protein family, and Response to UV-B
A0A0D2MCI0, A0A0D2MR76, A0A0D2MRB8, A0A0D2N1R3, A0A0D2NI24, A0A0D2PBA0, A0A0D2PLH7, A0A0D2PMJ9, A0A0D2PMK6, A0A0D2PN47, A0A0D2PR50, A0A0D2PWD8, A0A0D2Q0M2, A0A0D2QIS5, A0A0D2QKB4, A0A0D2QNK3, A0A0D2R2S6, A0A0D2R316, A0A0D2R3H8, A0A0D2R8L4, A0A0D2RA28, A0A0D2RDT3, A0A0D2RNR4, A0A0D2RP98, A0A0D2RV84, A0A0D2S4B0, A0A0D2S756, A0A0D2S9M9, A0A0D2SA41, A0A0D2SBL8, A0A0D2SEE3, A0A0D2SGN8, A0A0D2SNY7, A0A0D2SYH7, A0A0D2T2F6, A0A0D2TCM3, A0A0D2TID0, A0A0D2TRC7, A0A0D2TSD0, A0A0D2TZ18, A0A0D2U1N2, A0A0D2U7G3, A0A0D2U979, A0A0D2URN3, A0A0D2URY4, A0A0D2UWX4, A0A0D2V1G8, A0A0D2V1Y4, A0A0D2V4R6, A0A0D2V6Y9, A0A0D2V9Y7, A0A0D2VI52, A0A0D2VLH1 -> Mixed, incl. Glycosyl transferase, family 48, and Transcription factor, GATA, plant
A0A0D2MCI0, A0A0D2MR76, A0A0D2MRB8, A0A0D2NI24, A0A0D2PBA0, A0A0D2PMJ9, A0A0D2PMK6, A0A0D2PWD8, A0A0D2QIS5, A0A0D2QNK3, A0A0D2R2S6, A0A0D2R316, A0A0D2R3H8, A0A0D2R8L4, A0A0D2RA28, A0A0D2S4B0, A0A0D2S756, A0A0D2SA41, A0A0D2SBL8, A0A0D2SEE3, A0A0D2SGN8, A0A0D2SNY7, A0A0D2T2F6, A0A0D2TCM3, A0A0D2TRC7, A0A0D2TZ18, A0A0D2U1N2, A0A0D2URN3, A0A0D2URY4, A0A0D2UWX4, A0A0D2V1G8, A0A0D2V1Y4, A0A0D2V4R6, A0A0D2V6Y9, A0A0D2V9Y7, A0A0D2VLH1 -> Glycosyl transferase, family 48, and Transcription factor, GATA, plant
A0A0D2MR76, A0A0D2MRB8, A0A0D2NI24, A0A0D2PBA0, A0A0D2PMJ9, A0A0D2PMK6, A0A0D2PWD8, A0A0D2QIS5, A0A0D2QNK3, A0A0D2R2S6, A0A0D2R316, A0A0D2R3H8, A0A0D2RA28, A0A0D2S4B0, A0A0D2SA41, A0A0D2SBL8, A0A0D2SEE3, A0A0D2SNY7, A0A0D2TCM3, A0A0D2TRC7, A0A0D2U1N2, A0A0D2URN3, A0A0D2URY4, A0A0D2UWX4, A0A0D2V1G8, A0A0D2V1Y4, A0A0D2V4R6, A0A0D2V6Y9, A0A0D2V9Y7, A0A0D2VLH1 -> Glycosyl transferase, family 48, and Transcription factor, GATA, plant
A0A0D2MR76, A0A0D2MRB8, A0A0D2PBA0, A0A0D2PMJ9, A0A0D2PMK6, A0A0D2PWD8, A0A0D2QIS5, A0A0D2QNK3, A0A0D2R2S6, A0A0D2R316, A0A0D2R3H8, A0A0D2SA41, A0A0D2SBL8, A0A0D2SNY7, A0A0D2TCM3, A0A0D2TRC7, A0A0D2U1N2, A0A0D2URN3, A0A0D2URY4, A0A0D2UWX4, A0A0D2V1G8, A0A0D2V1Y4, A0A0D2V4R6, A0A0D2V6Y9, A0A0D2VLH1 -> Glycosyl transferase, family 48, and DCD domain-containing protein NRP-like
A0A0D2MR76, A0A0D2MRB8, A0A0D2PMJ9, A0A0D2PMK6, A0A0D2QIS5, A0A0D2QNK3, A0A0D2R2S6, A0A0D2R3H8, A0A0D2SNY7, A0A0D2TRC7, A0A0D2U1N2, A0A0D2URN3, A0A0D2URY4, A0A0D2UWX4, A0A0D2V1G8, A0A0D2V4R6, A0A0D2V6Y9, A0A0D2VLH1 -> Glycosyl transferase, family 48
A0A0D2MRB8, A0A0D2PMJ9, A0A0D2PMK6, A0A0D2QNK3, A0A0D2TRC7, A0A0D2URY4, A0A0D2UWX4, A0A0D2V1G8, A0A0D2V6Y9, A0A0D2VLH1 -> 1,3-beta-glucan synthase subunit FKS1
A0A0D2MRB8, A0A0D2PMK6, A0A0D2UWX4, A0A0D2V1G8, A0A0D2VLH1 -> Vta1 like, and 1,3-beta-glucan synthase subunit FKS1
A0A0D2MR76, A0A0D2QIS5, A0A0D2R3H8, A0A0D2SNY7, A0A0D2U1N2, A0A0D2URN3, A0A0D2V4R6 -> Glycosyl transferase, family 48
A0A0D2NI24, A0A0D2RA28, A0A0D2S4B0, A0A0D2SEE3, A0A0D2V9Y7 -> Transcription factor, GATA, plant, and Regulation of defense response to oomycetes
A0A0D2MCI0, A0A0D2R8L4, A0A0D2S756, A0A0D2SGN8, A0A0D2T2F6, A0A0D2TZ18 -> Mixed, incl. Callose deposition in cell wall, and Transcription factor, GATA, plant
A0A0D2PLH7, A0A0D2PN47, A0A0D2Q0M2, A0A0D2QKB4, A0A0D2RDT3, A0A0D2RNR4, A0A0D2RV84, A0A0D2S9M9, A0A0D2SYH7, A0A0D2U979, A0A0D2VI52 -> Mixed, incl. SPXM, SPX domain, and Protein ENHANCED DISEASE RESISTANCE 2-like
A0A0D2PLH7, A0A0D2PN47, A0A0D2RDT3, A0A0D2RV84, A0A0D2S9M9, A0A0D2U979 -> Mixed, incl. SPXM, SPX domain, and Protein ENHANCED DISEASE RESISTANCE 2-like
A0A0D2NHM0, A0A0D2Q0G7, A0A0D2Q1D3, A0A0D2RSX6, A0A0D2STY1, A0A0D2TGP2 -> CRAL/TRIO, N-terminal domain superfamily, and Aspartyl protease
A0A0D2NMI1, A0A0D2PBS6, A0A0D2PWM8, A0A0D2PZ58, A0A0D2Q7W1, A0A0D2QL33, A0A0D2QLL7, A0A0D2QLV9, A0A0D2RJ37, A0A0D2RKV9, A0A0D2S3N6, A0A0D2SH64, A0A0D2SZH8, A0A0D2TB38, A0A0D2TEX5, A0A0D2TMX6, A0A0D2TSY0, A0A0D2U3V3, A0A0D2UR04, A0A0D2VA42 -> Mixed, incl. Bifunctional nuclease domain, and Regulation of ketone biosynthetic process
A0A0D2NMI1, A0A0D2PBS6, A0A0D2PWM8, A0A0D2QL33, A0A0D2QLL7, A0A0D2QLV9, A0A0D2RJ37, A0A0D2TEX5, A0A0D2TMX6, A0A0D2TSY0, A0A0D2U3V3, A0A0D2UR04 -> Mixed, incl. Bifunctional nuclease domain, and Regulation of ketone biosynthetic process
A0A0D2NMI1, A0A0D2PWM8, A0A0D2QL33, A0A0D2QLL7, A0A0D2QLV9, A0A0D2TMX6, A0A0D2TSY0 -> Mixed, incl. Regulation of ketone biosynthetic process, and VCB complex
A0A0D2S3N6, A0A0D2SH64, A0A0D2SZH8, A0A0D2TB38, A0A0D2VA42 -> Regulation of ketone biosynthetic process, and CRAL/TRIO, N-terminal domain
A0A0D2MHI9, A0A0D2MND3, A0A0D2MRM1, A0A0D2NBB1, A0A0D2NUX4, A0A0D2NVF5, A0A0D2NZX7, A0A0D2P383, A0A0D2PJV5, A0A0D2PK58, A0A0D2PPP0, A0A0D2PPV7, A0A0D2PTR2, A0A0D2PZA3, A0A0D2Q0S4, A0A0D2Q4U4, A0A0D2Q7J3, A0A0D2QCZ7, A0A0D2QIV3, A0A0D2QRX5, A0A0D2QYX1, A0A0D2R492, A0A0D2RAB1, A0A0D2RK70, A0A0D2RU98, A0A0D2RUA0, A0A0D2RUX2, A0A0D2S781, A0A0D2SAT2, A0A0D2SB10, A0A0D2SDW9, A0A0D2TCB4, A0A0D2TFE2, A0A0D2TLH2, A0A0D2TN34, A0A0D2TWP3, A0A0D2U499, A0A0D2U625, A0A0D2U6Y6, A0A0D2VG46, A0A0D2VJ27, A0A0D2VXP3, A0A0D2W0B2, A0A0D2W3E2 -> CRAL-TRIO lipid binding domain, and AKT phosphorylates targets in the cytosol
A0A0D2MHI9, A0A0D2MND3, A0A0D2MRM1, A0A0D2NBB1, A0A0D2NUX4, A0A0D2NVF5, A0A0D2NZX7, A0A0D2P383, A0A0D2PJV5, A0A0D2PPP0, A0A0D2PTR2, A0A0D2PZA3, A0A0D2Q0S4, A0A0D2Q4U4, A0A0D2QCZ7, A0A0D2QIV3, A0A0D2QRX5, A0A0D2QYX1, A0A0D2RAB1, A0A0D2RUA0, A0A0D2RUX2, A0A0D2S781, A0A0D2SAT2, A0A0D2SB10, A0A0D2SDW9, A0A0D2TCB4, A0A0D2TFE2, A0A0D2TLH2, A0A0D2TN34, A0A0D2U499, A0A0D2U625, A0A0D2U6Y6, A0A0D2VG46, A0A0D2VJ27, A0A0D2VXP3, A0A0D2W0B2, A0A0D2W3E2 -> CRAL-TRIO lipid binding domain, and AKT phosphorylates targets in the cytosol
A0A0D2MHI9, A0A0D2MND3, A0A0D2NBB1, A0A0D2NVF5, A0A0D2NZX7, A0A0D2PJV5, A0A0D2PPP0, A0A0D2PTR2, A0A0D2PZA3, A0A0D2Q0S4, A0A0D2Q4U4, A0A0D2QCZ7, A0A0D2QRX5, A0A0D2RAB1, A0A0D2RUA0, A0A0D2RUX2, A0A0D2S781, A0A0D2SB10, A0A0D2SDW9, A0A0D2TFE2, A0A0D2U625, A0A0D2VG46, A0A0D2W3E2 -> CRAL-TRIO lipid binding domain
A0A0D2MHI9, A0A0D2MND3, A0A0D2NBB1, A0A0D2NZX7, A0A0D2PJV5, A0A0D2PPP0, A0A0D2PTR2, A0A0D2PZA3, A0A0D2Q0S4, A0A0D2Q4U4, A0A0D2QCZ7, A0A0D2RAB1, A0A0D2RUA0, A0A0D2S781, A0A0D2SDW9, A0A0D2U625, A0A0D2VG46 -> CRAL-TRIO lipid binding domain
